# Glyoxylate and dicarboxylate metabolism - Oncorhynchus clarkii lewisi (westslope cutthroat trout)
KEGG pathway ocla00630
Organism: Oncorhynchus clarkii lewisi (westslope cutthroat trout) (Eukaryotes > Animals > Fishes > other Teleostei)
Projected from a reference pathway through KEGG orthologs, so not all of it need apply to this organism.
Class: Metabolism > Carbohydrate metabolism

Propanoyl-CoA metabolism, propanoyl-CoA => succinyl-CoA (module M00741, complete in this genome)
Step 1: Propanoyl-CoA => (S)-Methylmalonyl-CoA. ATP + Propanoyl-CoA + HCO3- <=> ADP + Orthophosphate + (S)-Methylmalonyl-CoA (R01859, EC 6.4.1.3). Catalysed by propionyl-CoA carboxylase alpha subunit: 139402508, 139402519; propionyl-CoA carboxylase beta subunit: 139373098, 139402455, 139402468.
Step 2: (S)-Methylmalonyl-CoA => (R)-Methylmalonyl-CoA. (R)-Methylmalonyl-CoA <=> (S)-Methylmalonyl-CoA (R02765, EC 5.1.99.1). Catalysed by methylmalonyl-CoA/ethylmalonyl-CoA epimerase: 139384394, 139411400.
Step 3: (R)-Methylmalonyl-CoA <=> Succinyl-CoA (R00833, EC 5.4.99.2). Catalysed by methylmalonyl-CoA mutase: 139415368.

Photorespiration (module M00532, partly present)
Step 1: D-Ribulose 1,5-bisphosphate => 2-Phosphoglycolate + 3-Phospho-D-glycerate. Reaction R03140. No gene is listed for this step.
Step 2: 2-Phosphoglycolate => Glycolate. 2-Phosphoglycolate + H2O <=> Glycolate + Orthophosphate (R01334, EC 3.1.3.18). Catalysed by phosphoglycolate phosphatase: pgp (139376726).
Step 3: Glycolate + Oxygen <=> Glyoxylate + Hydrogen peroxide (R00475, EC 1.1.3.15). Catalysed by (S)-2-hydroxy-acid oxidase: 139380721, hao1 (139383838), 139403578.
Step 4: Hydrogen peroxide => Oxygen. 2 Hydrogen peroxide <=> Oxygen + 2 H2O (R00009, EC 1.11.1.6). Catalysed by catalase: cat (139368054), 139370545, 139424723.
Step 5: From the product of step 3: Glyoxylate + L-Glutamate => 2-Oxoglutarate + Glycine. Glycine + 2-Oxoglutarate <=> Glyoxylate + L-Glutamate (R00372, EC 2.6.1.44). Catalysed by alanine-glyoxylate transaminase / (R)-3-amino-2-methylpropionate-pyruvate transaminase: agxt2 (139422705); alanine-glyoxylate transaminase / serine-glyoxylate transaminase / serine-pyruvate transaminase: agxtb (139386556), agxta (139416606).
  Alternative to step 5: Glyoxylate => Glycine. L-Alanine + Glyoxylate <=> Pyruvate + Glycine (R00369, EC 2.6.1.44). Catalysed by alanine-glyoxylate transaminase / (R)-3-amino-2-methylpropionate-pyruvate transaminase: agxt2; alanine-glyoxylate transaminase / serine-glyoxylate transaminase / serine-pyruvate transaminase: agxtb, agxta.
Step 6: Glycine => L-Serine. 5,10-Methylenetetrahydrofolate + Glycine + H2O <=> Tetrahydrofolate + L-Serine (R00945, EC 2.1.2.1). Catalysed by glycine hydroxymethyltransferase: 139365271, shmt2 (139371423), 139421677.
Step 7: L-Serine + Glyoxylate <=> Hydroxypyruvate + Glycine (R00588, EC 2.6.1.45). Catalysed by alanine-glyoxylate transaminase / serine-glyoxylate transaminase / serine-pyruvate transaminase: agxtb, agxta.
Step 8: Hydroxypyruvate => D-Glycerate. D-Glycerate + NAD+ <=> Hydroxypyruvate + NADH + H+ (R01388, EC 1.1.1.81). Catalysed by glyoxylate/hydroxypyruvate reductase: 139365812, grhpra (139390442), 139394647, 139395669, 139395867. Alternatively: D-Glycerate + NADP+ <=> Hydroxypyruvate + NADPH + H+ (R01392, EC 1.1.1.79, 1.1.1.81). Catalysed by glyoxylate/hydroxypyruvate reductase: 139365812, grhpra, 139394647, 139395669, 139395867.
Step 9: D-Glycerate => 3-Phospho-D-glycerate. Reaction R01514. No gene is listed for this step.
Step 10: From the product of step 7: Glycine => Ammonia. Glycine + Tetrahydrofolate + NAD+ <=> 5,10-Methylenetetrahydrofolate + Ammonia + CO2 + NADH + H+ (R01221, EC 1.4.1.27). Catalysed by glycine cleavage system P protein (glycine dehydrogenase): 139389574, 139410762; dihydrolipoyl dehydrogenase: 139369694, 139406459; glycine cleavage system T protein (aminomethyltransferase): amt (139368725); glycine cleavage system H protein: 139372718, 139385046, 139406331, 139412181.

Glyoxylate cycle (module M00012, partly present)
Step 1: Acetyl-CoA + Oxaloacetate <=> Citrate. Citrate + CoA <=> Acetyl-CoA + H2O + Oxaloacetate (R00351, EC 2.3.3.1). Catalysed by citrate synthase: 139368526, 139413626, 139416719.
Step 2: Citrate <=> cis-Aconitate. Citrate <=> cis-Aconitate + H2O (R01325, EC 4.2.1.3). Catalysed by aconitate hydratase: 139364795, 139376699, aco1 (139378997), 139381904, 139421320.
Step 3: cis-Aconitate <=> Isocitrate. Isocitrate <=> cis-Aconitate + H2O (R01900, EC 4.2.1.3). Catalysed by aconitate hydratase: 139364795, 139376699, aco1, 139381904, 139421320.
Step 4: Isocitrate => Glyoxylate. Reaction R00479. No gene is listed for this step.
Step 5: Acetyl-CoA + Glyoxylate => (S)-Malate. Reaction R00472 or R00473 then R10612. No gene is listed for this step.
Step 6: (S)-Malate <=> Oxaloacetate. (S)-Malate + NAD+ <=> Oxaloacetate + NADH + H+ (R00342, EC 1.1.1.37). Catalysed by malate dehydrogenase: 139370510, 139413445, 139424701; malate dehydrogenase: mdh2 (139418199), 139423162.

Further reactions
  Acetyl-CoA => Acetoacetyl-CoA. 2 Acetyl-CoA <=> CoA + Acetoacetyl-CoA (R00238, EC 2.3.1.9). Catalysed by acetyl-CoA C-acetyltransferase: acat2 (139407280), acat1 (139418288).
  (2S)-Ethylmalonyl-CoA <=> (2R)-Ethylmalonyl-CoA (R09979, EC 5.1.99.1). Catalysed by methylmalonyl-CoA/ethylmalonyl-CoA epimerase: 139384394, 139411400.
  Glycolate <=> Glyoxylate. Glycolate + NADP+ <=> Glyoxylate + NADPH + H+ (R00465, EC 1.1.1.79). Catalysed by glyoxylate/hydroxypyruvate reductase: 139365812, grhpra, 139394647, 139395669, 139395867.
  L-Glutamate => L-Glutamine. ATP + L-Glutamate + Ammonia <=> ADP + Orthophosphate + L-Glutamine (R00253, EC 6.3.1.2). Catalysed by glutamine synthetase: 139376120, 139386487, 139406740, 139409954, 139410229.
  Hydroxypyruvate <=> 2-Hydroxy-3-oxopropanoate (R01394, EC 5.3.1.22). Catalysed by hydroxypyruvate isomerase: hyi (139409405).
  D-Glycerate => 2-Phospho-D-glycerate. D-Glycerate + ATP <=> 2-Phospho-D-glycerate + ADP (R08572, EC 2.7.1.165). Catalysed by glycerate 2-kinase: 139371310.
  Acetate => Acetyl-CoA. ATP + Acetate + CoA <=> AMP + Diphosphate + Acetyl-CoA (R00235, EC 6.2.1.1). Catalysed by acetyl-CoA synthetase: 139368709, 139375783, 139387267, 139396597, acss1 (139410586), 139416362.
  4-Hydroxy-2-oxoglutarate <=> Pyruvate + Glyoxylate (R00470, EC 4.1.3.16). Catalysed by 4-hydroxy-2-oxoglutarate aldolase: hoga1 (139424364).
  N-Formylderivatives => Formate. L-Formylkynurenine + H2O <=> Formate + L-Kynurenine (R01959, EC 3.5.1.9). Catalysed by arylformamidase: 139370195, 139424349.

Modules complete in this genome
  Propanoyl-CoA metabolism, propanoyl-CoA => succinyl-CoA (M00741)
  Glycine cleavage system (M00621)
